Phytohormone action > auxin > transport > polar auxin transport > regulatory protein (BIG)
Sorghum bicolor, MapMan bin assignment (PLAZA 5.0)

Identifier: 11.2.4.1.3
Parent bin: Phytohormone action > auxin > transport > polar auxin transport

Genes assigned to this bin (1):
- LOC8076264 (auxin transport protein BIG)
